L-glutamate biosynthesis via GLT pathway in Drechmeria coniospora

Class: Amino-acid biosynthesis. Proteins placed by automatic annotation (unreviewed entries).

Sub-pathway: L-glutamate from 2-oxoglutarate and L-glutamine (NAD(+) route)
Step 1 of 1: glutamate synthase (NADH) (EC 1.4.1.14). Genes: DCS_02305 (A0A151GVN7)
  2 L-glutamate + NAD(+) = L-glutamine + 2-oxoglutarate + NADH + H(+) [RHEA:13753]
